# Aminobenzoate degradation - Arcobacter venerupis
KEGG pathway avp00627
Organism: Arcobacter venerupis (Prokaryotes > Bacteria > Campylobacterota > Arcobacter)
Projected from a reference pathway through KEGG orthologs, so not all of it need apply to this organism.
Class: Metabolism > Xenobiotics biodegradation and metabolism

Reactions
- 4-Hydroxy-3-methoxy-benzaldehyde => Vanillate. 4-Hydroxy-3-methoxy-benzaldehyde + NAD+ + H2O <=> Vanillate + NADH + H+ (R05699, EC 1.2.1.67). Catalysed by vanillin dehydrogenase: ligV (AVENP_2145).
- Vanillate => 3,4-Dihydroxybenzoate. Vanillate + Oxygen + NADH + H+ <=> 3,4-Dihydroxybenzoate + NAD+ + H2O + Formaldehyde (R05274, EC 1.14.13.82). Catalysed by vanillate monooxygenase: ligM (AVENP_2155).
- 3,4-Dihydroxybenzoate => 4-Carboxy-2-hydroxymuconate semialdehyde. 3,4-Dihydroxybenzoate + Oxygen <=> 4-Carboxy-2-hydroxymuconate semialdehyde (R01632, EC 1.13.11.8). Catalysed by protocatechuate 4,5-dioxygenase, alpha chain: ligD (AVENP_2165); protocatechuate 4,5-dioxygenase, beta chain: ligB (AVENP_2164).
- Phenol => Catechol. Phenol + Oxygen + NADPH + H+ <=> Catechol + NADP+ + H2O (R00815, EC 1.14.13.7). Catalysed by phenol 2-monooxygenase (NADPH): AVENP_2158.
- Phenol => 4-Hydroxybenzoate. 4-Hydroxybenzoate <=> Phenol + CO2 (R01238, EC 4.1.1.61). Catalysed by flavin prenyltransferase: ubiX (AVENP_1866).
- 3-O-Methylgallate => 2-Pyrone-4,6-dicarboxylate. 3-O-Methylgallate + Oxygen <=> 2-Pyrone-4,6-dicarboxylate + Methanol (R04280, EC 1.13.11.8). Catalysed by protocatechuate 4,5-dioxygenase, alpha chain: ligD; protocatechuate 4,5-dioxygenase, beta chain: ligB.
- 2-Pyrone-4,6-dicarboxylate => (1E)-4-Oxobut-1-ene-1,2,4-tricarboxylate. 2-Pyrone-4,6-dicarboxylate + H2O <=> (1E)-4-Oxobut-1-ene-1,2,4-tricarboxylate (R04277, EC 3.1.1.57). Catalysed by 2-pyrone-4,6-dicarboxylate lactonase: ligI (AVENP_2168).
- Gallate => (1E)-4-Oxobut-1-ene-1,2,4-tricarboxylate. Gallate + Oxygen <=> (1E)-4-Oxobut-1-ene-1,2,4-tricarboxylate (R09565, EC 1.13.11.8). Catalysed by protocatechuate 4,5-dioxygenase, alpha chain: ligD; protocatechuate 4,5-dioxygenase, beta chain: ligB.
- 3-O-Methylgallate => 4-Carboxy-2-hydroxy-6-methoxy-6-oxohexa-2,4-dienoate. 3-O-Methylgallate + Oxygen <=> 4-Carboxy-2-hydroxy-6-methoxy-6-oxohexa-2,4-dienoate (R09272, EC 1.13.11.8). Catalysed by protocatechuate 4,5-dioxygenase, alpha chain: ligD; protocatechuate 4,5-dioxygenase, beta chain: ligB.
- 2-Hydroxy-2-hydropyrone-4,6-dicarboxylate + NAD+ <=> 2-Pyrone-4,6-dicarboxylate + NADH + H+ (R04278, EC 1.1.1.312). Catalysed by 2-hydroxy-4-carboxymuconate semialdehyde hemiacetal dehydrogenase: ligC (AVENP_2163).
- 2-Hydroxy-2-hydropyrone-4,6-dicarboxylate + NADP+ <=> 2-Pyrone-4,6-dicarboxylate + NADPH + H+ (R04279, EC 1.1.1.312). Catalysed by 2-hydroxy-4-carboxymuconate semialdehyde hemiacetal dehydrogenase: ligC.

Other genes on the map
- AVENP_2147: putative feruloyl-CoA hydratase/lyase FerB [K18383; EC 4.1.2.61]
